Organism: Cardamine hirsuta
Source: MapMan bin assignment (PLAZA 5.0)

Genes assigned to this bin (5):
CARHR013090, CARHR046490, CARHR048320, CARHR231340, CARHR255640

MapMan bin: Carbohydrate metabolism > nucleotide sugar biosynthesis > UDP-D-glucose 4-epimerase
Identifier: 3.13.8
Parent bin: Carbohydrate metabolism > nucleotide sugar biosynthesis
